A pathway in Rattus norvegicus.

Steps of the pathway (the order is not curated; it follows the arrows of the diagram):
1. Igfbp5 inhibits Igf1
2. Igf1 leads to Igf1r
3. Igf1r leads to Irs1
4. Irs1 leads to Pik3cg
5. Pik3cg leads to Pdk1
6. Pdk1 leads to Akt1
7. Akt1 inhibits Gsk3b
8. Akt1 leads to Mtor (dashed line)
9. Akt1 inhibits FoxO
10. Gsk3b inhibits Neb
11. Gsk3b inhibits Eif2b2
12. Neb leads to Wasl
13. Wasl leads to [Actin polymerization & myofibrillogenesis]
14. Eif2b2 leads to [Protein synthesis]
15. FoxO inhibits mTORC1 complex:Mlst8:Akt1s1:Rptor:Deptor:Mtor complex (dashed line)
16. FoxO leads to Map1lc3a
17. FoxO leads to Fbxo32
18. FoxO leads to Trim63 (inhibited by Ppargc1a)
19. mTORC1 complex:Mlst8:Akt1s1:Rptor:Deptor:Mtor complex inhibits Smad3:Smad2 complex
20. mTORC1 complex:Mlst8:Akt1s1:Rptor:Deptor:Mtor complex leads to Rps6kb1
21. mTORC1 complex:Mlst8:Akt1s1:Rptor:Deptor:Mtor complex leads to Eif4e
22. Smad3:Smad2 complex inhibits Akt1
23. Rps6kb1 inhibits Irs1
24. Rps6kb1 leads to [Protein synthesis]
25. Eif4e leads to [Protein synthesis]
26. Map1lc3a leads to [Protein degradation]
27. Fbxo32 leads to FoxO
28. Fbxo32 inhibits mTORC1 complex:Mlst8:Akt1s1:Rptor:Deptor:Mtor complex (dashed line)
29. Fbxo32 leads to [Protein degradation]
30. Trim63 leads to [Protein degradation]
31. TNF leads to Tnfrsf1a
32. Tnfrsf1a leads to JNK
33. JNK inhibits Irs1
34. Itgb1 leads to Ilk
35. Ilk leads to Igf1r
36. PTEN inhibits Pik3cg
37. Mstn leads to Acvr2b
38. Acvr2b leads to Smad3:Smad2 complex
39. Pld1 leads to Mtor
40. mTORC2 complex:Mlst8:Mapkap1:Rictor:Mtor complex leads to Akt1
41. Prkab1 leads to FoxO
42. Amino acid leads to mTORC1 complex:Mlst8:Akt1s1:Rptor:Deptor:Mtor complex
43. Prkab1 inhibits mTORC1 complex:Mlst8:Akt1s1:Rptor:Deptor:Mtor complex
44. (Tnfsf9, TNF) leads to Tnfrsf1a
45. Tnfrsf1a leads to Nfkb1
46. Nfkb1 leads to Trim63

Gene products (37): Gsk3b, Pik3cg, Smad3, Eif4e, Eif2b2, Wasl, Ppargc1a, Smad2, Prkab1, Mstn, Mlst8, Tnfsf9, Akt1, Itgb1, Neb, Fbxo32, Map1lc3a, Akt1s1, Tnfrsf1a, Trim63, Irs1, Pld1, Ilk, Pdk1, Mtor, Rps6kb1, Tnf, Pten, Igf1r, Rptor, Igf1, Deptor, Igfbp5, Acvr2b, Nfkb1, Mapkap1, Rictor

Small molecules: Amino acid (CHEBI:33709)

This is the pathway: Factors and pathways affecting insulin-like growth factor (IGF1)-Akt signaling
Rattus norvegicus pathway, WikiPathways WP3850
This pathway was inferred from Homo sapiens pathway WP3850.gpml (WP3850_r141685) with a 88.0% conversion rate.
Classified as: insulin-like growth factor signaling pathway; growth factor signaling pathway; signaling pathway; cell of skeletal muscle

The signaling pathway that involves insulin-like growth factor 1 (IGF1), and a variety of other components that affect the pathway, plays an important role in the regulation of skeletal muscle growth. The kinase Akt, or protein kinase B (PKB), is a central component in the pathway and is involved in both muscle synthesis, through mammalian target of rapmycin (mTOR) and glycogen synthase kinase 3B (GSK3B), and muscle degradation, through the transcription factors of the FoxO family. The pathway also involves several feedback loops such as the negative feedback of S6K, phosphorylated by mTORC1, which  inhibits IRS, or the positive feedback of mTORC2, which is necessary to maximize the activation of Akt. A variety of other factors and pathways also influence the IGF1-Akt signaling pathway at various points.

Proteins on this pathway have targeted assays available via the CPTAC Assay Portal

Linked pathways: Actin polymerization & myofibrillogenesis; Protein synthesis; Protein degradation
Diagram labels: Skeletal muscle cell; Myostatin
Notes on components:
- Pik3cg: phosphatidlinositol 3-kinase
- Wasl: "N-WASP" originally
- FoxO: family of transcription factors
- Itgb1: "Integrin B1" originally
- Fbxo32: FBXO32/atrogin-1
- Tnfrsf1a: "TNFrec" originally
- Irs1: not sure, because also 2, 3, 4
- Mtor: effect of AKT on MTOR is indirect
- Mtor: Part of two multiprotein complexes, TORC 1 and TORC 2
- Igf1r: "IGF1rec" originally
- Igfbp5: most important of grup of IGF binding proteins that inhibit binding of IGF1 to its receptor
- Acvr2b: "ActRIIB" originally
References:
- Schiaffino S et al. (2011) Regulation of skeletal muscle growth by the IGF1-Akt/PKB pathway: insights from genetic models. Skelet Muscle. PMID 21798082